Predicted complex LIMCH1-NEXN-PPP1R9B-TMOD1
Organism: Homo sapiens
Complex Portal accession: CPX-21661

Components:
1. TMOD1 (Tropomodulin-1, UniProt P28289)
2. NEXN (Nexilin, UniProt Q0ZGT2)
3. PPP1R9B (Neurabin-2, UniProt Q96SB3)
4. LIMCH1 (LIM and calponin homology domains-containing protein 1, UniProt Q9UPQ0)

hu.MAP: huMAP3_07928.1
Evidence: machine learning method evidence used in automatic assertion (ECO:0008004)